Glycerophospholipid metabolism in Saccharopolyspora rectivirgula

Class: Membrane lipid metabolism. Proteins placed by automatic annotation (unreviewed entries).

Member: glycerol-3-phosphate dehydrogenase [NAD(P)(+)] (EC 1.1.1.94); glycerol-3-phosphate dehydrogenase (NAD(+)) (EC 1.1.1.8). Genes: gpsA (GU90_17990, A0A073AT72)
  sn-glycerol 3-phosphate + NAD(+) = dihydroxyacetone phosphate + NADH + H(+) [RHEA:11092]
  sn-glycerol 3-phosphate + NADP(+) = dihydroxyacetone phosphate + NADPH + H(+) [RHEA:11096]
